NAD(+) biosynthesis in Pedobacter polaris

Class: Cofactor biosynthesis. Proteins placed by automatic annotation (unreviewed entries).

Sub-pathway: iminoaspartate from L-aspartate (oxidase route)
Step 1 of 1: L-aspartate oxidase (EC 1.4.3.16). Genes: nadB (FA048_03260, A0A4U1CTV8)
  L-aspartate + O2 = iminosuccinate + H2O2 [RHEA:25876]

Sub-pathway: quinolinate from L-kynurenine
Step 2 of 3: kynureninase (EC 3.7.1.3). Genes: kynU (FA048_08550, A0A4U1CRY1)
  L-kynurenine + H2O = anthranilate + L-alanine + H(+) [RHEA:16813]
  3-hydroxy-L-kynurenine + H2O = 3-hydroxyanthranilate + L-alanine + H(+) [RHEA:25143]

Sub-pathway: quinolinate from iminoaspartate
Step 1 of 1: quinolinate synthase (EC 2.5.1.72). Genes: nadA (FA048_03265, A0A4U1CVF8)
  iminosuccinate + dihydroxyacetone phosphate = quinolinate + phosphate + 2 H2O + H(+) [RHEA:25888]

Sub-pathway: nicotinate D-ribonucleotide from quinolinate
Step 1 of 1: nicotinate-nucleotide diphosphorylase (carboxylating) (EC 2.4.2.19). Genes: nadC (FA048_19315, A0A4U1CCR1)
  nicotinate beta-D-ribonucleotide + CO2 + diphosphate = quinolinate + 5-phospho-alpha-D-ribose 1-diphosphate + 2 H(+) [RHEA:12733]

Sub-pathway: deamido-NAD(+) from nicotinate D-ribonucleotide
Step 1 of 1: nicotinate-nucleotide adenylyltransferase (EC 2.7.7.18). Genes: nadD (FA048_02810, A0A4U1CWC2)
  nicotinate beta-D-ribonucleotide + ATP + H(+) = deamido-NAD(+) + diphosphate [RHEA:22860]

Sub-pathway: NAD(+) from deamido-NAD(+) (L-Gln route)
Step 1 of 1: NAD(+) synthase (glutamine-hydrolyzing) (EC 6.3.5.1). Genes: nadE (FA048_00750, A0A4U1CVL8)
  deamido-NAD(+) + L-glutamine + ATP + H2O = L-glutamate + AMP + diphosphate + NAD(+) + H(+) [RHEA:24384]
